Organism: Parahaliea maris. Proteins placed by automatic annotation (unreviewed entries).

Sub-pathway: D-alanine from L-alanine
Step 1 of 1: alanine racemase (EC 5.1.1.1). Genes: alr (FV139_18290, A0A5C8ZQY0)
  L-alanine = D-alanine [RHEA:20249]

Pathway: D-alanine biosynthesis (amino-acid biosynthesis) in Parahaliea maris.
